Pathway: Tryptophan metabolism - Trichosurus vulpecula (common brushtail)
KEGG pathway tvp00380
Organism: Trichosurus vulpecula (common brushtail) (Eukaryotes > Animals > Mammals > other Metatheria)
Genes are placed on KEGG's reference pathway by orthology. The organism may not use every step.
Class: Metabolism > Amino acid metabolism

## Tryptophan metabolism, tryptophan => kynurenine => 2-aminomuconate (module M00038, complete in this genome)
Step 1: L-Tryptophan => L-Formylkynurenine. L-Tryptophan + Oxygen <=> L-Formylkynurenine (R00678, EC 1.13.11.11, 1.13.11.52). Catalysed by tryptophan 2,3-dioxygenase: TDO2 (118854221); indoleamine 2,3-dioxygenase: IDO1 (118840861), IDO2 (118844896).
Step 2: L-Formylkynurenine => L-Kynurenine. L-Formylkynurenine + H2O <=> Formate + L-Kynurenine (R01959, EC 3.5.1.9). Catalysed by arylformamidase: AFMID (118847698).
Step 3: L-Kynurenine => 3-Hydroxy-L-kynurenine. L-Kynurenine + Oxygen + NADPH + H+ <=> 3-Hydroxy-L-kynurenine + NADP+ + H2O (R01960, EC 1.14.13.9). Catalysed by kynurenine 3-monooxygenase: KMO (118848033).
Step 4: 3-Hydroxy-L-kynurenine => 3-Hydroxyanthranilate. 3-Hydroxy-L-kynurenine + H2O <=> 3-Hydroxyanthranilate + L-Alanine (R02668, EC 3.7.1.3). Catalysed by kynureninase: KYNU (118836151).
Step 5: 3-Hydroxyanthranilate => 2-Amino-3-carboxymuconate semialdehyde. 3-Hydroxyanthranilate + Oxygen <=> 2-Amino-3-carboxymuconate semialdehyde (R02665, EC 1.13.11.6). Catalysed by 3-hydroxyanthranilate 3,4-dioxygenase: HAAO (118841477).
Step 6: 2-Amino-3-carboxymuconate semialdehyde => 2-Aminomuconate semialdehyde. 2-Amino-3-carboxymuconate semialdehyde <=> 2-Aminomuconate semialdehyde + CO2 (R04323, EC 4.1.1.45). Catalysed by aminocarboxymuconate-semialdehyde decarboxylase: ACMSD (118837601).
Step 7: 2-Aminomuconate semialdehyde => 2-Aminomuconate. 2-Aminomuconate semialdehyde + NAD+ + H2O <=> 2-Aminomuconate + H+ + NADH (R03889, EC 1.2.1.32). Catalysed by aminomuconate-semialdehyde dehydrogenase: ALDH8A1 (118858254).

## Melatonin biosynthesis, animals, tryptophan => serotonin => melatonin (module M00037, complete in this genome)
Step 1: L-Tryptophan => 5-Hydroxy-L-tryptophan. Tetrahydrobiopterin + L-Tryptophan + Oxygen <=> 5-Hydroxy-L-tryptophan + Dihydrobiopterin + H2O (R01814, EC 1.14.16.4). Catalysed by tryptophan 5-monooxygenase: TPH2 (118851764), TPH1 (118854195).
Step 2: 5-Hydroxy-L-tryptophan => Serotonin. 5-Hydroxy-L-tryptophan <=> Serotonin + CO2 (R02701, EC 4.1.1.28). Catalysed by aromatic-L-amino-acid/L-tryptophan decarboxylase: DDC (118831896).
Step 3: Serotonin => N-Acetylserotonin. Acetyl-CoA + Serotonin <=> CoA + N-Acetylserotonin (R02911, EC 2.3.1.87). Catalysed by arylalkylamine N-acetyltransferase: AANAT (118849055).
Step 4: N-Acetylserotonin => Melatonin. S-Adenosyl-L-methionine + N-Acetylserotonin <=> S-Adenosyl-L-homocysteine + Melatonin (R03130, EC 2.1.1.4). Catalysed by acetylserotonin O-methyltransferase: ASMT (118840246).

## Further reactions
L-Tryptophan => Tryptamine. L-Tryptophan <=> Tryptamine + CO2 (R00685, EC 4.1.1.105, 4.1.1.28). Catalysed by aromatic-L-amino-acid/L-tryptophan decarboxylase: DDC.
3-Hydroxyanthranilate => Cinnavalininate. 2 3-Hydroxyanthranilate + 4 Oxygen <=> Cinnavalininate + 2 Superoxide + 2 Hydrogen peroxide + 2 H+ (R02670, EC 1.11.1.6). Catalysed by catalase: CAT (118853392).
Indole-3-acetaldehyde => Indole-3-acetate. Indole-3-acetaldehyde + NAD+ + H2O <=> Indole-3-acetate + NADH + H+ (R02678, EC 1.2.1.3). Catalysed by aldehyde dehydrogenase (NAD+): ALDH1B1 (118828437), ALDH16A1 (118839448), ALDH2 (118848541), ALDH3A2 (118856342); aldehyde dehydrogenase family 9 member A1: ALDH9A1 (118846363); aldehyde dehydrogenase family 7 member A1: ALDH7A1 (118828411).
L-Tryptophan => Indolepyruvate. L-Tryptophan + H2O + Oxygen <=> Indolepyruvate + Ammonia + Hydrogen peroxide (R00677, EC 1.4.3.2). Catalysed by L-amino-acid oxidase: 118835483, IL4I1 (118836277), 118836462, 118857902.
L-Formylkynurenine => Formylanthranilate. L-Formylkynurenine + H2O <=> Formylanthranilate + L-Alanine (R03936, EC 3.7.1.3). Catalysed by kynureninase: KYNU.
Formylanthranilate => Anthranilate. Formylanthranilate + H2O <=> Formate + Anthranilate (R00988, EC 3.5.1.9). Catalysed by arylformamidase: AFMID.
L-Kynurenine => Anthranilate. L-Kynurenine + H2O <=> Anthranilate + L-Alanine (R00987, EC 3.7.1.3). Catalysed by kynureninase: KYNU.
L-Kynurenine => 4-(2-Aminophenyl)-2,4-dioxobutanoate. L-Kynurenine + 2-Oxoglutarate <=> 4-(2-Aminophenyl)-2,4-dioxobutanoate + L-Glutamate (R01956, EC 2.6.1.7). Catalysed by kynurenine---oxoglutarate transaminase / cysteine-S-conjugate beta-lyase / glutamine---phenylpyruvate transaminase: KYAT1 (118843507), KYAT3 (118847645); kynurenine/2-aminoadipate aminotransferase: AADAT (118853025).
3-Hydroxy-L-kynurenine => 4-(2-Amino-3-hydroxyphenyl)-2,4-dioxobutanoate. 3-Hydroxy-L-kynurenine + 2-Oxoglutarate <=> 4-(2-Amino-3-hydroxyphenyl)-2,4-dioxobutanoate + L-Glutamate (R04171, EC 2.6.1.7). Catalysed by kynurenine---oxoglutarate transaminase / cysteine-S-conjugate beta-lyase / glutamine---phenylpyruvate transaminase: KYAT1, KYAT3; kynurenine/2-aminoadipate aminotransferase: AADAT.
3-Hydroxykynurenamine => 4,8-Dihydroxyquinoline. 3-Hydroxykynurenamine + Oxygen <=> 4,8-Dihydroxyquinoline + Ammonia + Hydrogen peroxide (R04907, EC 1.4.3.4). Catalysed by monoamine oxidase: 118836143, MAOA (118837385).
2-Oxoadipate => Glutaryl-CoA. 2-Oxoadipate + CoA + NAD+ <=> Glutaryl-CoA + CO2 + NADH + H+ (R01933, EC 1.2.1.-). Catalysed by dihydrolipoyl dehydrogenase: DLD (118850597); 2-oxoglutarate dehydrogenase E2 component (dihydrolipoamide succinyltransferase): DLST (118828590); 2-oxoadipate dehydrogenase E1 component: DHTKD1 (118851996).
Glutaryl-CoA => Crotonoyl-CoA. Glutaryl-CoA + Electron-transferring flavoprotein <=> Crotonoyl-CoA + Reduced electron-transferring flavoprotein + CO2 (R02488, EC 1.3.8.6). Catalysed by glutaryl-CoA dehydrogenase: GCDH (118833691).
Crotonoyl-CoA => (S)-3-Hydroxybutanoyl-CoA. (S)-3-Hydroxybutanoyl-CoA <=> Crotonoyl-CoA + H2O (R03026, EC 4.2.1.17). Catalysed by enoyl-CoA hydratase: ECHS1 (118828108); enoyl-CoA hydratase / 3-hydroxyacyl-CoA dehydrogenase / 3,2-trans-enoyl-CoA isomerase: 118856415, 118856582; enoyl-CoA hydratase / long-chain 3-hydroxyacyl-CoA dehydrogenase: HADHA (118841880).
(S)-3-Hydroxybutanoyl-CoA => Acetoacetyl-CoA. (S)-3-Hydroxybutanoyl-CoA + NAD+ <=> Acetoacetyl-CoA + NADH + H+ (R01975, EC 1.1.1.35). Catalysed by 3-hydroxyacyl-CoA dehydrogenase: HADH (118853289); enoyl-CoA hydratase / 3-hydroxyacyl-CoA dehydrogenase / 3,2-trans-enoyl-CoA isomerase: 118856415, 118856582.
Acetoacetyl-CoA => Acetyl-CoA. 2 Acetyl-CoA <=> CoA + Acetoacetyl-CoA (R00238, EC 2.3.1.9). Catalysed by acetyl-CoA C-acetyltransferase: ACAT1 (118838087), ACAT2 (118856274).
5-Hydroxy-L-tryptophan => 5-Hydroxy-N-formylkynurenine. 5-Hydroxy-L-tryptophan + Oxygen <=> 5-Hydroxy-N-formylkynurenine (R02702, EC 1.13.11.52). Catalysed by indoleamine 2,3-dioxygenase: IDO1, IDO2.
5-Hydroxy-N-formylkynurenine => 5-Hydroxykynurenine. 5-Hydroxy-N-formylkynurenine + H2O <=> 5-Hydroxykynurenine + Formate (R04911, EC 3.5.1.9). Catalysed by arylformamidase: AFMID.
5-Hydroxykynurenine => 5-Hydroxykynurenamine. 5-Hydroxykynurenamine + CO2 <=> 5-Hydroxykynurenine (R04909, EC 4.1.1.28). Catalysed by aromatic-L-amino-acid/L-tryptophan decarboxylase: DDC.
5-Hydroxykynurenamine => 4,6-Dihydroxyquinoline. 5-Hydroxykynurenamine + H2O + Oxygen <=> 4,6-Dihydroxyquinoline + Ammonia + Hydrogen peroxide + H2O (R04908, EC 1.4.3.4). Catalysed by monoamine oxidase: 118836143, MAOA.
Serotonin => 5-Hydroxyindoleacetaldehyde. Serotonin + H2O + Oxygen <=> 5-Hydroxyindoleacetaldehyde + Ammonia + Hydrogen peroxide (R02908, EC 1.4.3.4). Catalysed by monoamine oxidase: 118836143, MAOA.
5-Hydroxyindoleacetaldehyde => 5-Hydroxyindoleacetate. 5-Hydroxyindoleacetaldehyde + NAD+ + H2O <=> 5-Hydroxyindoleacetate + H+ + NADH (R04903, EC 1.2.1.3). Catalysed by aldehyde dehydrogenase (NAD+): ALDH1B1, ALDH16A1, ALDH2, ALDH3A2; aldehyde dehydrogenase family 9 member A1: ALDH9A1; aldehyde dehydrogenase family 7 member A1: ALDH7A1.
5-Hydroxyindoleacetate => 5-Methoxyindoleacetate. S-Adenosyl-L-methionine + 5-Hydroxyindoleacetate <=> S-Adenosyl-L-homocysteine + 5-Methoxyindoleacetate (R04905, EC 2.1.1.4). Catalysed by acetylserotonin O-methyltransferase: ASMT.
5-Hydroxyindoleacetaldehyde => 5-Hydroxyindoleacetate. 5-Hydroxyindoleacetaldehyde + Oxygen + H2O <=> 5-Hydroxyindoleacetate + Hydrogen peroxide (R04904, EC 1.2.3.1). Catalysed by aldehyde oxidase: 118837800, 118837834, 118837935, 118847145.
Serotonin => Formyl-5-hydroxykynurenamine. Serotonin + Oxygen <=> Formyl-5-hydroxykynurenamine (R02909, EC 1.13.11.52). Catalysed by indoleamine 2,3-dioxygenase: IDO1, IDO2.
Melatonin => Formyl-N-acetyl-5-methoxykynurenamine. Melatonin + Oxygen <=> Formyl-N-acetyl-5-methoxykynurenamine (R03628, EC 1.13.11.52). Catalysed by indoleamine 2,3-dioxygenase: IDO1, IDO2.
Melatonin => 6-Hydroxymelatonin. Melatonin + [Reduced NADPH---hemoprotein reductase] + Oxygen <=> 6-Hydroxymelatonin + [Oxidized NADPH---hemoprotein reductase] + H2O (R03629, EC 1.14.14.1). Catalysed by cytochrome P450 family 1 subfamily A1: 118828075, 118828076; cytochrome P450 family 1 subfamily A2: 118828084; cytochrome P450 family 1 subfamily B1: 118840815.
Tryptamine => Indole-3-acetaldehyde. Tryptamine + H2O + Oxygen <=> Indole-3-acetaldehyde + Ammonia + Hydrogen peroxide (R02173, EC 1.4.3.22, 1.4.3.4). Catalysed by monoamine oxidase: 118836143, MAOA; diamine oxidase: AOC1 (118852055).

## Compounds on the reference map, across all species
Acetyl-CoA; L-Tryptophan; Anthranilate; 2-Oxoadipate; L-Kynurenine; Indolepyruvate; Acetoacetyl-CoA; Tryptamine; Indole; Glutaryl-CoA; 3-Hydroxyanthranilate; Indole-3-acetaldehyde; 5-Hydroxy-L-tryptophan; Serotonin; Crotonoyl-CoA; Indole-3-acetate; Indole-3-ethanol; N-Acetylserotonin; 7,8-Dihydroxykynurenate; (S)-3-Hydroxybutanoyl-CoA; 7,8-Dihydro-7,8-dihydroxykynurenate; 4-(2-Aminophenyl)-2,4-dioxobutanoate; Melatonin; 4-Hydroxy-2-quinolinecarboxylic acid; 2-Aminophenol; 2-Aminophenoxazin-3-one; N-Acetylisatin; 2-Aminomuconate; N-Acetylindoxyl; Xanthurenic acid; (Indol-3-yl)acetamide; L-Formylkynurenine; 2,3-Dihydroxyindole; Indole-3-acetaldehyde oxime; 3-Indoleacetonitrile; 3-Hydroxy-L-kynurenine; (Indol-3-yl)glycolaldehyde; gamma-Oxalocrotonate; 2-Formylaminobenzaldehyde; Quinolinate; 2-Aminomuconate semialdehyde; 2-Amino-3-carboxymuconate semialdehyde; 5-Hydroxyindoleacetaldehyde; 5-Hydroxyindoleacetate; 3-Hydroxykynurenamine; 4,8-Dihydroxyquinoline; 5-Hydroxykynurenamine; 4,6-Dihydroxyquinoline; Cinnavalininate; 5-(3'-Carboxy-3'-oxopropenyl)-4,6-dihydroxypicolinate; Formyl-N-acetyl-5-methoxykynurenamine; 6-Hydroxymelatonin; 3-Methylindolepyruvate; 4-(2-Amino-3-hydroxyphenyl)-2,4-dioxobutanoate; 5-Hydroxyindolepyruvate; Formyl-5-hydroxykynurenamine; 5-Hydroxy-N-formylkynurenine; 5-Hydroxykynurenine; 4-(2-Amino-5-hydroxyphenyl)-2,4-dioxobutanoate; Formylanthranilate; 5-(2'-Formylethyl)-4,6-dihydroxypicolinate; 5-(2'-Carboxyethyl)-4,6-dihydroxypicolinate; 5-(3'-Carboxy-3'-oxopropyl)-4,6-dihydroxypicolinate; Indoxyl; 5-Methoxytryptamine; 5-Methoxyindoleacetate; 6-Hydroxykynurenate; 8-Methoxykynurenate; 3-Methoxyanthranilate; 5-Hydroxyindoleacetylglycine; 3-Methyldioxyindole; 2-Formaminobenzoylacetate; Glucobrassicin; N-Methylserotonin; N-Methyltryptamine; Skatole; Picolinic acid; Indolylmethylthiohydroximate; Indolylmethyl-desulfoglucosinolate; S-(Indolylmethylthiohydroximoyl)-L-cysteine; N-Hydroxyl-tryptamine; (R)-(Indol-3-yl)lactate; 2-Oxoindole-3-acetate; Didemethylasterriquinone D

## Modules complete in this genome
Melatonin biosynthesis, animals, tryptophan => serotonin => melatonin (M00037)
Tryptophan metabolism, tryptophan => kynurenine => 2-aminomuconate (M00038)
NAD biosynthesis, tryptophan => quinolinate => NAD (M00912)

## Related pathways
Glycolysis / Gluconeogenesis; Phenylalanine, tyrosine and tryptophan biosynthesis; Nicotinate and nicotinamide metabolism
